Phospholipid metabolism in Mucilaginibacter gracilis

Class: Lipid metabolism. Proteins placed by automatic annotation (unreviewed entries).

Member: acyl phosphate:glycerol-3-phosphate acyltransferase (EC 2.3.1.275). Genes: plsY (BDD43_2774, A0A495J3K3)
  an acyl phosphate + sn-glycerol 3-phosphate = a 1-acyl-sn-glycero-3-phosphate + phosphate [RHEA:34075]
Member: phosphate acyltransferase (EC 2.3.1.274). Genes: plsX (BDD43_0270, A0A495IVY1)
  a fatty acyl-[ACP] + phosphate = an acyl phosphate + holo-[ACP] [RHEA:42292]
